Organism: Lactuca sativa
Source: MapMan bin assignment (PLAZA 5.0)

Genes assigned to this bin (1):
- Lsat_1_v5_gn_8_85360

MapMan bin: RNA processing > organelle machinery > ribonuclease activities > exoribonuclease (RNase R)
Identifier: 16.11.1.2
Parent bin: RNA processing > organelle machinery > ribonuclease activities
